# Nucleotide metabolism > purines > ribonucleotide (RN) anabolism

Organism: Selaginella moellendorffii
Source: MapMan bin assignment (PLAZA 5.0)

Nucleotide metabolism > purines > ribonucleotide (RN) anabolism > phosphoribosyldiphosphate 5-amidotransferase (3):
- SMO351G0118
- SMO198G0047
- SMO172G0197

Nucleotide metabolism > purines > ribonucleotide (RN) anabolism > adenylosuccinate synthase (1):
SMO115G0258

Nucleotide metabolism > purines > ribonucleotide (RN) anabolism > glycinamide RN synthetase (GARS) (1):
SMO358G0426

Nucleotide metabolism > purines > ribonucleotide (RN) anabolism > glycinamide RN transformylase (1):
- SMO353G0366

Nucleotide metabolism > purines > ribonucleotide (RN) anabolism > formylglycinamidine RN synthase (1):
SMO358G0063

Nucleotide metabolism > purines > ribonucleotide (RN) anabolism > aminoimidazole RN synthase (3):
- SMO232G0017
- SMO116G0007
- SMO232G0073

Nucleotide metabolism > purines > ribonucleotide (RN) anabolism > aminoimidazole RN carboxylase (2):
SMO270G0125, SMO358G0312

Nucleotide metabolism > purines > ribonucleotide (RN) anabolism > N-succinyl 5-aminoimidazole-4-carboxamide RN synthase (1):
SMO340G0097

Nucleotide metabolism > purines > ribonucleotide (RN) anabolism > adenylosuccinate lyase (1):
SMO356G0706

Nucleotide metabolism > purines > ribonucleotide (RN) anabolism > bifunctional 5-aminoimidazole-4-carboxamide RN transformylase and IMP cyclohydrolase (1):
SMO228G0099

Identifier: 6.1.1
Parent bin: Nucleotide metabolism > purines
Child terms with annotated genes: Nucleotide metabolism > purines > ribonucleotide (RN) anabolism > phosphoribosyldiphosphate 5-amidotransferase (3); Nucleotide metabolism > purines > ribonucleotide (RN) anabolism > adenylosuccinate synthase (1); Nucleotide metabolism > purines > ribonucleotide (RN) anabolism > glycinamide RN synthetase (GARS) (1); Nucleotide metabolism > purines > ribonucleotide (RN) anabolism > glycinamide RN transformylase (1); Nucleotide metabolism > purines > ribonucleotide (RN) anabolism > formylglycinamidine RN synthase (1); Nucleotide metabolism > purines > ribonucleotide (RN) anabolism > aminoimidazole RN synthase (3); Nucleotide metabolism > purines > ribonucleotide (RN) anabolism > aminoimidazole RN carboxylase (2); Nucleotide metabolism > purines > ribonucleotide (RN) anabolism > N-succinyl 5-aminoimidazole-4-carboxamide RN synthase (1); Nucleotide metabolism > purines > ribonucleotide (RN) anabolism > adenylosuccinate lyase (1); Nucleotide metabolism > purines > ribonucleotide (RN) anabolism > bifunctional 5-aminoimidazole-4-carboxamide RN transformylase and IMP cyclohydrolase (1)
